Organism: Lachnoanaerobaculum gingivalis. Proteins placed by automatic annotation (unreviewed entries).

Sub-pathway: UDP from UMP (UMPK route)
Step 1 of 1: UMP kinase (EC 2.7.4.22). Genes: pyrH (EHV10_05260, A0A3P3QXI5)
  UMP + ATP = UDP + ADP [RHEA:24400]

Pathway: CTP biosynthesis via de novo pathway (pyrimidine metabolism) in Lachnoanaerobaculum gingivalis.
